UDP-alpha-D-glucuronate biosynthesis in Aspergillus vadensis CBS 113365

Class: Nucleotide-sugar biosynthesis. Proteins placed by automatic annotation (unreviewed entries).

Sub-pathway: UDP-alpha-D-glucuronate from UDP-alpha-D-glucose
Step 1 of 1: UDP-glucose 6-dehydrogenase (EC 1.1.1.22). Genes: BO88DRAFT_367096 (A0A319B831), BO88DRAFT_448181 (A0A319BP13), BO88DRAFT_385389 (A0A319BXP0)
  UDP-alpha-D-glucose + 2 NAD(+) + H2O = UDP-alpha-D-glucuronate + 2 NADH + 3 H(+) [RHEA:23596]
